Carbohydrate metabolism > nucleotide sugar biosynthesis > UDP-L-arabinose biosynthesis > salvage biosynthesis > L-arabinose kinase
Trochodendron aralioides, MapMan bin assignment (PLAZA 5.0)

Identifier: 3.13.7.2.1
Parent bin: Carbohydrate metabolism > nucleotide sugar biosynthesis > UDP-L-arabinose biosynthesis > salvage biosynthesis

Genes assigned to this bin (1):
- TAR383G0086
